Isopentenyl diphosphate biosynthesis via DXP pathway in Brevundimonas vancanneytii

Class: Isoprenoid biosynthesis. Proteins placed by automatic annotation (unreviewed entries).

Sub-pathway: isopentenyl diphosphate from 1-deoxy-D-xylulose 5-phosphate
Step 1 of 6: 1-deoxy-D-xylulose-5-phosphate reductoisomerase (EC 1.1.1.267). Genes: dxr (NCTC9239_01876, A0A4P1K8U4)
  2-C-methyl-D-erythritol 4-phosphate + NADP(+) = 1-deoxy-D-xylulose 5-phosphate + NADPH + H(+) [RHEA:13717]
Step 3 of 6: 4-(cytidine 5'-diphospho)-2-C-methyl-D-erythritol kinase (EC 2.7.1.148). Genes: ispE (NCTC9239_00660, A0A4P1JXA6)
  4-CDP-2-C-methyl-D-erythritol + ATP = 4-CDP-2-C-methyl-D-erythritol 2-phosphate + ADP + H(+) [RHEA:18437]
Step 4 of 6: 2-C-methyl-D-erythritol 2,4-cyclodiphosphate synthase (EC 4.6.1.12); 2-C-methyl-D-erythritol 4-phosphate cytidylyltransferase (EC 2.7.7.60). Genes: ispDF (NCTC9239_01631, A0A4P1K4J8)
  4-CDP-2-C-methyl-D-erythritol 2-phosphate = 2-C-methyl-D-erythritol 2,4-cyclic diphosphate + CMP [RHEA:23864]
  2-C-methyl-D-erythritol 4-phosphate + CTP + H(+) = 4-CDP-2-C-methyl-D-erythritol + diphosphate [RHEA:13429]
Step 5 of 6: (E)-4-hydroxy-3-methylbut-2-enyl-diphosphate synthase (flavodoxin) (EC 1.17.7.3). Genes: ispG (NCTC9239_02958, A0A4P1KEW8)
  (2E)-4-hydroxy-3-methylbut-2-enyl diphosphate + oxidized [flavodoxin] + H2O + 2 H(+) = 2-C-methyl-D-erythritol 2,4-cyclic diphosphate + reduced [flavodoxin] [RHEA:43604]
Step 6 of 6: 4-hydroxy-3-methylbut-2-enyl diphosphate reductase (EC 1.17.7.4). Genes: ispH (NCTC9239_02626, A0A4P1KE86)
  dimethylallyl diphosphate + 2 oxidized [2Fe-2S]-[ferredoxin] + H2O = (2E)-4-hydroxy-3-methylbut-2-enyl diphosphate + 2 reduced [2Fe-2S]-[ferredoxin] + 2 H(+) [RHEA:24825]
  isopentenyl diphosphate + 2 oxidized [2Fe-2S]-[ferredoxin] + H2O = (2E)-4-hydroxy-3-methylbut-2-enyl diphosphate + 2 reduced [2Fe-2S]-[ferredoxin] + 2 H(+) [RHEA:24488]
